Organism: Aquila chrysaetos chrysaetos. Proteins placed by automatic annotation (unreviewed entries).

Sub-pathway: AMP from IMP
Step 1 of 2: adenylosuccinate synthase (EC 6.3.4.4). Genes: ADSS2 (A0A663EKG6), ADSS1 (A0A663FA63)
  IMP + L-aspartate + GTP = N(6)-(1,2-dicarboxyethyl)-AMP + GDP + phosphate + 2 H(+) [RHEA:15753]
Step 2 of 2: adenylosuccinate lyase (EC 4.3.2.2). Genes: ADSL (A0A663EWB6)
  (2S)-2-[5-amino-1-(5-phospho-beta-D-ribosyl)imidazole-4-carboxamido]succinate = 5-amino-1-(5-phospho-beta-D-ribosyl)imidazole-4-carboxamide + fumarate [RHEA:23920]
  N(6)-(1,2-dicarboxyethyl)-AMP = fumarate + AMP [RHEA:16853]

Pathway: AMP biosynthesis via de novo pathway (purine metabolism) in Aquila chrysaetos chrysaetos.
